Propanoate metabolism - Marinagarivorans cellulosilyticus
KEGG pathway marq00640
Organism: Marinagarivorans cellulosilyticus (Prokaryotes > Bacteria > other Gammaproteobacteria > Marinagarivorans)
Projected from a reference pathway through KEGG orthologs, so not all of it need apply to this organism.
Only part of this genome's gene assignments is listed here.
Class: Metabolism > Carbohydrate metabolism

## Reactions
  Propenoyl-CoA <=> 3-Hydroxypropionyl-CoA. 3-Hydroxypropionyl-CoA <=> Propenoyl-CoA + H2O (R03045, EC 4.2.1.17). Catalysed by 3-hydroxyacyl-CoA dehydrogenase / enoyl-CoA hydratase / 3-hydroxybutyryl-CoA epimerase / enoyl-CoA isomerase: MARGE09_P2275.
  (Z)-But-2-ene-1,2,3-tricarboxylate <=> (2S,3R)-3-Hydroxybutane-1,2,3-tricarboxylate. (2S,3R)-3-Hydroxybutane-1,2,3-tricarboxylate <=> (Z)-But-2-ene-1,2,3-tricarboxylate + H2O (R04425, EC 4.2.1.99). Catalysed by aconitate hydratase 2 / 2-methylisocitrate dehydratase: MARGE09_P2351.
  Propanoyl-CoA <=> Propionyladenylate. Propionyladenylate + CoA <=> AMP + Propanoyl-CoA (R00926, EC 6.2.1.1). Catalysed by acetyl-CoA synthetase: MARGE09_P2799.
  Propionyladenylate <=> Propanoate. ATP + Propanoate <=> Diphosphate + Propionyladenylate (R01354, EC 6.2.1.1). Catalysed by acetyl-CoA synthetase: MARGE09_P2799.
  Enzyme N6-(dihydrolipoyl)lysine => Enzyme N6-(lipoyl)lysine. Enzyme N6-(dihydrolipoyl)lysine + NAD+ <=> Enzyme N6-(lipoyl)lysine + NADH + H+ (R07618, EC 1.8.1.4). Catalysed by dihydrolipoyl dehydrogenase: MARGE09_P2500.
  Propanoate <=> Propanoyl phosphate. ATP + Propanoate <=> ADP + Propanoyl phosphate (R01353, EC 2.7.2.1). Catalysed by acetate kinase: MARGE09_P3564.
  Acetyl-CoA => Malonyl-CoA. ATP + Acetyl-CoA + HCO3- <=> ADP + Orthophosphate + Malonyl-CoA (R00742, EC 6.4.1.2). Catalysed by acetyl-CoA carboxylase, biotin carboxylase subunit: MARGE09_P0501; acetyl-CoA carboxylase carboxyl transferase subunit alpha: MARGE09_P0960; acetyl-CoA carboxylase carboxyl transferase subunit beta: MARGE09_P1977; acetyl-CoA carboxylase biotin carboxyl carrier protein: MARGE09_P0502.
  Succinate <=> Succinyl-CoA. ATP + Succinate + CoA <=> ADP + Orthophosphate + Succinyl-CoA (R00405, EC 6.2.1.5). Catalysed by succinyl-CoA synthetase alpha subunit: MARGE09_P2498; succinyl-CoA synthetase beta subunit: MARGE09_P2499.
  Glycerone phosphate => Methylglyoxal. Glycerone phosphate <=> Methylglyoxal + Orthophosphate (R01016, EC 4.2.3.3). Catalysed by methylglyoxal synthase: MARGE09_P3510.
  Methylglyoxal => Hydroxyacetone. Methylglyoxal + NADPH + H+ <=> Hydroxyacetone + NADP+ (R02528, EC 1.1.1.-). Catalysed by NADP-dependent alcohol dehydrogenase: MARGE09_P2313.
